Lipopolysaccharide biosynthesis - Citrobacter portucalensis
KEGG pathway cpot00540
Organism: Citrobacter portucalensis (Prokaryotes > Bacteria > Enterobacteria > Citrobacter)
The steps and any description are KEGG's general ones. This genome's genes are matched to them by orthology.
Class: Metabolism > Glycan biosynthesis and metabolism

[KDO2-lipid A biosynthesis, Raetz pathway, LpxL-LpxM type (module M00060, complete in this genome)]
1) UDP-N-acetyl-alpha-D-glucosamine => UDP-3-O-(3-hydroxytetradecanoyl)-N-acetylglucosamine. (3R)-3-Hydroxytetradecanoyl-[acyl-carrier protein] + UDP-N-acetyl-alpha-D-glucosamine <=> Acyl-carrier protein + UDP-3-O-(3-hydroxytetradecanoyl)-N-acetylglucosamine (R04567, EC 2.3.1.129). Catalysed by UDP-N-acetylglucosamine acyltransferase: lpxA (FOB25_06685).
2) UDP-3-O-(3-hydroxytetradecanoyl)-N-acetylglucosamine => UDP-3-O-(3-hydroxytetradecanoyl)-D-glucosamine. UDP-3-O-(3-hydroxytetradecanoyl)-N-acetylglucosamine + H2O <=> UDP-3-O-(3-hydroxytetradecanoyl)-D-glucosamine + Acetate (R04587, EC 3.5.1.108). Catalysed by UDP-3-O-[3-hydroxymyristoyl] N-acetylglucosamine deacetylase: lpxC (FOB25_07155).
3) UDP-3-O-(3-hydroxytetradecanoyl)-D-glucosamine => UDP-2,3-bis(3-hydroxytetradecanoyl)glucosamine. UDP-3-O-(3-hydroxytetradecanoyl)-D-glucosamine + (3R)-3-Hydroxytetradecanoyl-[acyl-carrier protein] <=> UDP-2,3-bis(3-hydroxytetradecanoyl)glucosamine + Acyl-carrier protein (R04550, EC 2.3.1.191). Catalysed by UDP-3-O-[3-hydroxymyristoyl] glucosamine N-acyltransferase: lpxD (FOB25_06695).
4) UDP-2,3-bis(3-hydroxytetradecanoyl)glucosamine => Lipid X. UDP-2,3-bis(3-hydroxytetradecanoyl)glucosamine + H2O <=> UMP + Lipid X (R04549, EC 3.6.1.54). Catalysed by UDP-2,3-diacylglucosamine hydrolase: lpxH (FOB25_05175).
5) UDP-2,3-bis(3-hydroxytetradecanoyl)glucosamine + Lipid X => Lipid A disaccharide. UDP-2,3-bis(3-hydroxytetradecanoyl)glucosamine + Lipid X <=> UDP + Lipid A disaccharide (R04606, EC 2.4.1.182). Catalysed by lipid-A-disaccharide synthase: lpxB (FOB25_06680).
6) Lipid A disaccharide => 2,3,2'3'-Tetrakis(3-hydroxytetradecanoyl)-D-glucosaminyl-1,6-beta-D-glucosamine 1,4'-bisphosphate. ATP + Lipid A disaccharide <=> ADP + 2,3,2'3'-Tetrakis(3-hydroxytetradecanoyl)-D-glucosaminyl-1,6-beta-D-glucosamine 1,4'-bisphosphate (R04657, EC 2.7.1.130). Catalysed by tetraacyldisaccharide 4'-kinase: lpxK (FOB25_03175).
7) 2,3,2'3'-Tetrakis(3-hydroxytetradecanoyl)-D-glucosaminyl-1,6-beta-D-glucosamine 1,4'-bisphosphate => 3-Deoxy-D-manno-octulosonyl-lipid IV(A). 2,3,2'3'-Tetrakis(3-hydroxytetradecanoyl)-D-glucosaminyl-1,6-beta-D-glucosamine 1,4'-bisphosphate + CMP-3-deoxy-D-manno-octulosonate <=> 3-Deoxy-D-manno-octulosonyl-lipid IV(A) + CMP (R04658, EC 2.4.99.12). Catalysed by 3-deoxy-D-manno-octulosonic-acid transferase: FOB25_11930.
8) 3-Deoxy-D-manno-octulosonyl-lipid IV(A) => KDO2-lipid IVA. 3-Deoxy-D-manno-octulosonyl-lipid IV(A) + CMP-3-deoxy-D-manno-octulosonate <=> KDO2-lipid IVA + CMP (R05074, EC 2.4.99.13). Catalysed by 3-deoxy-D-manno-octulosonic-acid transferase: FOB25_11930.
9) KDO2-lipid IVA => Lauroyl-KDO2-lipid IV(A). Dodecanoyl-[acyl-carrier protein] + KDO2-lipid IVA <=> Lauroyl-KDO2-lipid IV(A) + Acyl-carrier protein (R05146, EC 2.3.1.241). Catalysed by Kdo2-lipid IVA lauroyltransferase/acyltransferase: FOB25_02615.
10) Lauroyl-KDO2-lipid IV(A) => KDO2-lipid A. Tetradecanoyl-[acp] + Lauroyl-KDO2-lipid IV(A) <=> KDO2-lipid A + Acyl-carrier protein (R05075, EC 2.3.1.243). Catalysed by lauroyl-Kdo2-lipid IVA myristoyltransferase: lpxM (FOB25_21515).

[Further reactions]
- 1-Dephospho-KDO2-lipid A => 1-PEtN-KDO2-lipid A. Phosphatidylethanolamine + 1-Dephospho-KDO2-lipid A <=> Diacylglycerol + 1-PEtN-KDO2-lipid A (R12202, EC 2.7.8.43). Catalysed by lipid A ethanolaminephosphotransferase: eptA (FOB25_09265).
- Undecaprenyl phosphate alpha-L-Ara4N + 2,3,2'3'-Tetrakis(3-hydroxytetradecanoyl)-D-glucosaminyl-1,6-beta-D-glucosamine 1,4'-bisphosphate => Lipid IIA. Undecaprenyl phosphate alpha-L-Ara4N + 2,3,2'3'-Tetrakis(3-hydroxytetradecanoyl)-D-glucosaminyl-1,6-beta-D-glucosamine 1,4'-bisphosphate <=> Lipid IIA + di-trans,poly-cis-Undecaprenyl phosphate (R09773, EC 2.4.2.43). Catalysed by 4-amino-4-deoxy-L-arabinose transferase: arnT (FOB25_18980).
- Lipid IIA => Lipid IIB. Palmitoylphosphatidylcholine + Lipid IIA <=> 2-Acyl-sn-glycero-3-phosphocholine + Lipid IIB (R12206, EC 2.3.1.251). Catalysed by lipid IVA palmitoyltransferase: pagp (FOB25_04585).
- 2,3,2'3'-Tetrakis(3-hydroxytetradecanoyl)-D-glucosaminyl-1,6-beta-D-glucosamine 1,4'-bisphosphate => Lipid IVB. Palmitoylphosphatidylcholine + 2,3,2'3'-Tetrakis(3-hydroxytetradecanoyl)-D-glucosaminyl-1,6-beta-D-glucosamine 1,4'-bisphosphate <=> 2-Acyl-sn-glycero-3-phosphocholine + Lipid IVB (R12187, EC 2.3.1.251). Catalysed by lipid IVA palmitoyltransferase: pagp.
- Undecaprenyl phosphate alpha-L-Ara4N + Lipid IVB => Lipid IIB. Undecaprenyl phosphate alpha-L-Ara4N + Lipid IVB <=> Lipid IIB + di-trans,poly-cis-Undecaprenyl phosphate (R12207, EC 2.4.2.43). Catalysed by 4-amino-4-deoxy-L-arabinose transferase: arnT.
- Deacyl-lipid IVA => Deacyl-lipid IVB. Palmitoylphosphatidylcholine + Deacyl-lipid IVA <=> 2-Acyl-sn-glycero-3-phosphocholine + Deacyl-lipid IVB (R12200, EC 2.3.1.251). Catalysed by lipid IVA palmitoyltransferase: pagp.
- KDO2-lipid IVA => (9Z)-Hexadec-9-enoyl-KDO2-lipid IV(A). Hexadecenoyl-[acyl-carrier protein] + KDO2-lipid IVA <=> (9Z)-Hexadec-9-enoyl-KDO2-lipid IV(A) + Acyl-carrier protein (R10906, EC 2.3.1.242). Catalysed by KDO2-lipid IV(A) palmitoleoyltransferase: lpxP (FOB25_18540).
- (9Z)-Hexadec-9-enoyl-KDO2-lipid IV(A) => Palmitoleoyl-myristoyl-KDO2-lipid A. Tetradecanoyl-[acp] + (9Z)-Hexadec-9-enoyl-KDO2-lipid IV(A) <=> Palmitoleoyl-myristoyl-KDO2-lipid A + Acyl-carrier protein (R12197, EC 2.3.1.243). Catalysed by lauroyl-Kdo2-lipid IVA myristoyltransferase: lpxM.
- Undecaprenyl phosphate alpha-L-Ara4N + KDO2-lipid A => alpha-Kdo-(2->4)-alpha-Kdo-(2->6)-[4-P-L-Ara4N]-lipid A. KDO2-lipid A + Undecaprenyl phosphate alpha-L-Ara4N <=> alpha-Kdo-(2->4)-alpha-Kdo-(2->6)-[4-P-L-Ara4N]-lipid A + di-trans,poly-cis-Undecaprenyl phosphate (R09781, EC 2.4.2.43). Catalysed by 4-amino-4-deoxy-L-arabinose transferase: arnT.
- KDO2-lipid A => KDO2-lipid A 1-diphosphate. di-trans,poly-cis-Undecaprenyl diphosphate + KDO2-lipid A <=> di-trans,poly-cis-Undecaprenyl phosphate + KDO2-lipid A 1-diphosphate (R11186, EC 2.7.4.29). Catalysed by Kdo2-lipid A phosphotransferase: FOB25_19305.
- KDO2-lipid A => PEtN-KDO2-lipid A. Phosphatidylethanolamine + KDO2-lipid A <=> 1,2-Diacyl-sn-glycerol + PEtN-KDO2-lipid A (R11204, EC 2.7.8.42). Catalysed by KDO II ethanolaminephosphotransferase: eptB (FOB25_12295).
- KDO2-lipid A => KDO2-lipid A 1-(2-aminoethyl diphosphate). Phosphatidylethanolamine + KDO2-lipid A <=> Diacylglycerol + KDO2-lipid A 1-(2-aminoethyl diphosphate) (R11555, EC 2.7.8.43). Catalysed by lipid A ethanolaminephosphotransferase: eptA.
- KDO2-lipid A 1-(2-aminoethyl diphosphate) => KDO2-lipid A 1,4'-bis(2-aminoethyl diphosphate). Phosphatidylethanolamine + KDO2-lipid A 1-(2-aminoethyl diphosphate) <=> Diacylglycerol + KDO2-lipid A 1,4'-bis(2-aminoethyl diphosphate) (R11557, EC 2.7.8.43). Catalysed by lipid A ethanolaminephosphotransferase: eptA.
- KDO2-lipid A => C16-KDO2-lipid A. Palmitoylphosphatidylcholine + KDO2-lipid A <=> 2-Acyl-sn-glycero-3-phosphocholine + C16-KDO2-lipid A (R12211, EC 2.3.1.251). Catalysed by lipid IVA palmitoyltransferase: pagp.
- Octadecanoyl-[acyl-carrier protein] + H. pylori KDO2-lipid IVA <=> Stearoyl-KDO2-lipid IVA + Acyl-carrier protein (R12193, EC 2.3.1.-). Catalysed by Kdo2-lipid IVA lauroyltransferase/acyltransferase: FOB25_02615.
- 3-Deoxy-D-manno-octulosonyl-lipid IV(A) + CMP-3-deoxy-D-manno-octulosonate <=> Di[3-deoxy-D-manno-octulosonyl]-lipid IV(A) + CMP (R06285, EC 2.4.99.13). Catalysed by 3-deoxy-D-manno-octulosonic-acid transferase: FOB25_11930.

[Other genes on the map]
- rfaC (FOB25_11965): lipopolysaccharide heptosyltransferase RfaC [K02841; EC 2.4.99.23]
- rfaF (FOB25_11970): ADP-heptose--LPS heptosyltransferase RfaF [K02843; EC 2.4.99.24]
- rfaP (FOB25_11945): lipopolysaccharide core heptose(I) kinase RfaP [K02848; EC 2.7.1.235]
- rfaQ (FOB25_11935): lipopolysaccharide core heptosyltransferase RfaQ [K02849; EC 2.4.99.25]
- FOB25_11955: glycosyltransferase family 9 protein [K02849; EC 2.4.99.25]
- cptA (FOB25_10180): heptose-I-phosphate ethanolaminephosphotransferase [K19353; EC 2.7.8.-]

[Modules complete in this genome]
- KDO2-lipid A biosynthesis, Raetz pathway, LpxL-LpxM type (M00060)
